Isopentenyl diphosphate biosynthesis via DXP pathway in Nitrosomonas nitrosa

Class: Isoprenoid biosynthesis. Proteins placed by automatic annotation (unreviewed entries).

Sub-pathway: isopentenyl diphosphate from 1-deoxy-D-xylulose 5-phosphate
Step 1 of 6: 1-deoxy-D-xylulose-5-phosphate reductoisomerase (EC 1.1.1.267). Genes: dxr (SAMN05421880_11031, A0A1I4P7T2)
  2-C-methyl-D-erythritol 4-phosphate + NADP(+) = 1-deoxy-D-xylulose 5-phosphate + NADPH + H(+) [RHEA:13717]
Step 2 of 6: 2-C-methyl-D-erythritol 4-phosphate cytidylyltransferase (EC 2.7.7.60). Genes: ispD (SAMN05421880_1427, A0A1I4UBN1)
  2-C-methyl-D-erythritol 4-phosphate + CTP + H(+) = 4-CDP-2-C-methyl-D-erythritol + diphosphate [RHEA:13429]
Step 3 of 6: 4-(cytidine 5'-diphospho)-2-C-methyl-D-erythritol kinase (EC 2.7.1.148). Genes: ispE (SAMN05421880_13028, A0A1I4TAM2)
  4-CDP-2-C-methyl-D-erythritol + ATP = 4-CDP-2-C-methyl-D-erythritol 2-phosphate + ADP + H(+) [RHEA:18437]
Step 4 of 6: 2-C-methyl-D-erythritol 2,4-cyclodiphosphate synthase (EC 4.6.1.12). Genes: ispF (SAMN05421880_1428, A0A1I4UBI6)
  4-CDP-2-C-methyl-D-erythritol 2-phosphate = 2-C-methyl-D-erythritol 2,4-cyclic diphosphate + CMP [RHEA:23864]
Step 5 of 6: (E)-4-hydroxy-3-methylbut-2-enyl-diphosphate synthase (flavodoxin) (EC 1.17.7.3). Genes: ispG (SAMN05421880_10657, A0A1I4N2B1)
  (2E)-4-hydroxy-3-methylbut-2-enyl diphosphate + oxidized [flavodoxin] + H2O + 2 H(+) = 2-C-methyl-D-erythritol 2,4-cyclic diphosphate + reduced [flavodoxin] [RHEA:43604]
Step 6 of 6: 4-hydroxy-3-methylbut-2-enyl diphosphate reductase (EC 1.17.7.4). Genes: ispH (SAMN05421880_10837, A0A1I4NL84)
  isopentenyl diphosphate + 2 oxidized [2Fe-2S]-[ferredoxin] + H2O = (2E)-4-hydroxy-3-methylbut-2-enyl diphosphate + 2 reduced [2Fe-2S]-[ferredoxin] + 2 H(+) [RHEA:24488]
  dimethylallyl diphosphate + 2 oxidized [2Fe-2S]-[ferredoxin] + H2O = (2E)-4-hydroxy-3-methylbut-2-enyl diphosphate + 2 reduced [2Fe-2S]-[ferredoxin] + 2 H(+) [RHEA:24825]
